L-arabinan degradation in Duganella callida

Class: Glycan metabolism. Proteins placed by automatic annotation (unreviewed entries).

Other members. Genes: E4L98_11810 (A0A4Y9SJM2)
